Glycosylphosphatidylinositol-anchor biosynthesis in Aspergillus calidoustus

Class: Glycolipid biosynthesis. Proteins placed by automatic annotation (unreviewed entries).

Other members. Genes: ASPCAL01256 (A0A0U5C2I6), ASPCAL08092 (A0A0U5CQ14), ASPCAL09096 (A0A0U5CRG5), ASPCAL09474 (A0A0U5CRT5), ASPCAL01149 (A0A0U5FQ26), ASPCAL03526 (A0A0U5FSR1), ASPCAL04508 (A0A0U5FYT8), ASPCAL06719 (A0A0U5G148), ASPCAL06231 (A0A0U5G1S6), ASPCAL09767 (A0A0U5G4Q6), ASPCAL10306 (A0A0U5G7G3), ASPCAL10749 (A0A0U5GAZ7), ASPCAL01949 (A0A0U5GLG1), ASPCAL03527 (A0A0U5GNM5), ASPCAL08454 (A0A0U5GRK7), ASPCAL05787 (A0A0U5GUR3), ASPCAL13020 (A0A0U5H753), ASPCAL01950 (A0A0U5HE00)
